Urea cycle in Azoarcus olearius

Class: Nitrogen metabolism. Proteins placed by automatic annotation (unreviewed entries).

Other members. Genes: azo0376 (A1K2D8)
